Asparagine biosynthesis in Thiolapillus brandeum Hiromi 1

Genome GCF_000828615.1 (Gammaproteobacteria); 1 of 2 orthologous groups present.

- AsnB, Asparagine synthetase B (glutamine-hydrolyzing) (COG0367; EC 6.3.5.4): TBH_RS03000 (WP_041065318.1, 631 aa), TBH_RS03495 (WP_041065513.1, 592 aa), TBH_RS03855 (WP_041065633.1, 665 aa), TBH_RS12985 (WP_308417052.1, 660 aa)
  L-aspartate + L-glutamine + ATP + H2O = L-asparagine + L-glutamate + AMP + diphosphate + H(+)
Not found in this genome: AsnA (COG2502)
